# Protein modification > phosphorylation > TKL protein kinase superfamily > protein kinase (MAP3K-RAF)

Organism: Oryza sativa Japonica Group
Source: MapMan bin assignment (MapMan store resource 541)

Genes assigned to this bin (47):
- LOC107276504 (uncharacterized LOC107276504)
- LOC107277022 (serine/threonine/tyrosine-protein kinase HT1)
- LOC4324956 (integrin-linked protein kinase 1)
- LOC4325541 (serine/threonine/tyrosine-protein kinase HT1)
- LOC4325550 (serine/threonine-protein kinase 12)
- LOC4325909 (probable serine/threonine-protein kinase SIS8)
- LOC4326554 (serine/threonine-protein kinase 52)
- LOC4327068 (serine/threonine/tyrosine-protein kinase HT1)
- LOC4328109 (serine/threonine-protein kinase STY46)
- LOC4328462 (serine/threonine-protein kinase STY13)
- LOC4328754 (probable serine/threonine-protein kinase SIS8)
- LOC4328848 (serine/threonine-protein kinase EDR1)
- LOC4329527 (serine/threonine-protein kinase CTR1)
- LOC4329848 (serine/threonine-protein kinase STY13)
- LOC4329937 (integrin-linked protein kinase 1)
- LOC4330701 (probable serine/threonine-protein kinase SIS8)
- LOC4330949 (uncharacterized LOC4330949)
- LOC4331696 (serine/threonine-protein kinase EDR1)
- LOC4333060 (uncharacterized LOC4333060)
- LOC4334086 (serine/threonine-protein kinase 52)
- LOC4334561 (serine/threonine/tyrosine-protein kinase HT1)
- LOC4336935 (serine/threonine-protein kinase STY13)
- LOC4336952 (serine/threonine-protein kinase CTR1)
- LOC4339338 (serine/threonine/tyrosine-protein kinase HT1)
- LOC4339702 (serine/threonine-protein kinase STY13)
- LOC4340309 (RAF-like serine/threonine-protein kinase PRAF)
- LOC4340578 (probable serine/threonine-protein kinase SIS8)
- LOC4340765 (calcium/calmodulin-regulated receptor-like kinase 2)
- LOC4341603 (serine/threonine/tyrosine-protein kinase HT1)
- LOC4341659 (uncharacterized LOC4341659)
- LOC4341763 (serine/threonine-protein kinase STY13)
- LOC4342105 (serine/threonine-protein kinase STY46)
- LOC4343083 (uncharacterized LOC4343083)
- LOC4343216 (serine/threonine-protein kinase STY17)
- LOC4344006 (serine/threonine-protein kinase VIK)
- LOC4344427 (serine/threonine-protein kinase STY17)
- LOC4344967 (serine/threonine-protein kinase STY13)
- LOC4347749 (serine/threonine-protein kinase STY46)
- LOC4351586 (serine/threonine-protein kinase STY46)
- LOC4352525 (probable serine/threonine-protein kinase SIS8)
- LOC4352742 (serine/threonine-protein kinase 52)
- LOC9267443 (serine/threonine-protein kinase 54)
- LOC9270313 (serine/threonine-protein kinase CTR1)
- LOC9270595 (serine/threonine-protein kinase STY8)
- LOC9271125 (serine/threonine/tyrosine-protein kinase HT1)
- LOC_Os12g30570
- LOC_Os12g40279

Identifier: 18.4.1.30
Parent bin: Protein modification > phosphorylation > TKL protein kinase superfamily
